Organism: Sulfurovum riftiae. Proteins placed by automatic annotation (unreviewed entries).

Other members. Genes: AS592_09860 (A0A151CIS1)

Pathway: L-methionine biosynthesis via salvage pathway (amino-acid biosynthesis) in Sulfurovum riftiae.
